Lipoprotein biosynthesis (diacylglyceryl transfer) in Olsenella profusa F0195

Class: Protein modification. Proteins placed by automatic annotation (unreviewed entries).

Member: phosphatidylglycerol--prolipoprotein diacylglyceryl transferase (EC 2.5.1.145). Genes: lgt (HMPREF1316_0598, U2V290)
  L-cysteinyl-[prolipoprotein] + a 1,2-diacyl-sn-glycero-3-phospho-(1'-sn-glycerol) = an S-1,2-diacyl-sn-glyceryl-L-cysteinyl-[prolipoprotein] + sn-glycerol 1-phosphate + H(+) [RHEA:56712]
